A KEGG organism pathway
Organism: Pyrenophora teres (Eukaryotes > Fungi > Ascomycetes > Dothideomycetes)
Projected from a reference pathway through KEGG orthologs, so not all of it need apply to this organism.

Interactions and regulation (reference wiring, genes placed by orthology)
* 4-Aminobutanoate is linked to PTT_16420 [SLC32A] (relation type not given).
* Glycine is linked to PTT_16420 [SLC32A] (relation type not given).

Genes
* PTT_08727: hypothetical protein [K01049; EC 3.1.1.7]
* PTT_12909: hypothetical protein [K01049; EC 3.1.1.7]
* PTT_19400: hypothetical protein [K01049; EC 3.1.1.7]
* PTT_19155: hypothetical protein [K02677; EC 2.7.11.13]
* PTT_11769: hypothetical protein [K04345; EC 2.7.11.11]
* PTT_12790: hypothetical protein [K04345; EC 2.7.11.11]
* PTT_17426: hypothetical protein [K04536]
* PTT_04960: hypothetical protein [K04630]
* PTT_09905: hypothetical protein [K04630]
* PTT_14626: hypothetical protein [K04630]
* PTT_16420: solute carrier family 32 (vesicular inhibitory amino acid transporter) [K15015]

This pathway is Neuroactive ligand signaling - Pyrenophora teres.
KEGG pathway pte04082
Class: Environmental Information Processing > Signaling molecules and interaction
